Organism: Erigeron canadensis
Source: MapMan bin assignment (PLAZA 5.0)

Genes assigned to this bin (2):
- ECA233G1945
- ECA246G2898

MapMan bin: Protein biosynthesis > ribosome biogenesis > small ribosomal subunit (SSU) > SSU processome > pre-40S ribosomal subunit nuclear export > export factor (Dim2)
Identifier: 17.1.3.2.2.2
Parent bin: Protein biosynthesis > ribosome biogenesis > small ribosomal subunit (SSU) > SSU processome > pre-40S ribosomal subunit nuclear export
